Starch and sucrose metabolism - Aquibium oceanicum
KEGG pathway meso00500
Organism: Aquibium oceanicum (Prokaryotes > Bacteria > Alphaproteobacteria > Aquibium)
Projected from a reference pathway through KEGG orthologs, so not all of it need apply to this organism.
Only part of this genome's gene assignments is listed here.
Class: Metabolism > Carbohydrate metabolism

Glycogen degradation, glycogen => glucose-6P (module M00855, complete in this genome):
(1) Starch => D-Glucose 1-phosphate. Starch + Orthophosphate <=> Amylose + D-Glucose 1-phosphate (R02111, EC 2.4.1.1). Catalysed by glycogen phosphorylase: BSQ44_08490; 4-alpha-glucanotransferase: BSQ44_02385.
(2) D-Glucose 1-phosphate <=> D-Glucose 6-phosphate (R08639, EC 5.4.2.2). Catalysed by phosphoglucomutase: BSQ44_08505; phosphomannomutase / phosphoglucomutase: BSQ44_01135.

Further reactions:
* ADP-glucose => Amylose. ADP-glucose + Amylose <=> ADP + Amylose (R02421, EC 2.4.1.21). Catalysed by starch synthase: BSQ44_08500.
* 1-alpha-D-[(1->4)-alpha-D-Glucosyl](n-1)-alpha-D-glucopyranoside => alpha,alpha-Trehalose. 1-alpha-D-[(1->4)-alpha-D-Glucosyl](n-1)-alpha-D-glucopyranoside + H2O <=> alpha,alpha-Trehalose + Maltodextrin (R11256, EC 3.2.1.141). Catalysed by maltooligosyltrehalose trehalohydrolase: BSQ44_02785.
* D-Glucose => D-Glucose 6-phosphate. ATP + D-Glucose <=> ADP + D-Glucose 6-phosphate (R00299, EC 2.7.1.2). Catalysed by glucokinase: BSQ44_03525.
* D-Glucose 6-phosphate <=> D-Fructose 6-phosphate (R00771, EC 5.3.1.9). Catalysed by glucose-6-phosphate isomerase: BSQ44_20765.
* Maltose => D-Glucose. Maltose + H2O <=> 2 D-Glucose (R00028, EC 3.2.1.20). Catalysed by alpha-glucosidase: BSQ44_03170.
* Maltose => D-Glucose + Amylose. Amylose + n D-Glucose <=> n Maltose (R05196, EC 2.4.1.25). Catalysed by 4-alpha-glucanotransferase: BSQ44_02385.
* Sucrose => D-Glucose + D-Fructose. Sucrose + H2O <=> D-Fructose + D-Glucose (R00801, EC 3.2.1.20). Catalysed by alpha-glucosidase: BSQ44_03170.
* D-Fructose => D-Fructose 6-phosphate. ATP + D-Fructose <=> ADP + D-Fructose 6-phosphate (R00760, EC 2.7.1.4). Catalysed by fructokinase: BSQ44_18565.
* Sucrose <=> D-Fructose + D-Glucose 1-phosphate. Sucrose + Orthophosphate <=> D-Fructose + D-Glucose 1-phosphate (R00803, EC 2.4.1.7). Catalysed by sucrose phosphorylase: BSQ44_16530.

Modules complete in this genome:
* Trehalose biosynthesis, D-glucose-1P => trehalose (M00565)
* Glycogen degradation, glycogen => glucose-6P (M00855)
* Glycogen biosynthesis, glucose-1P => glycogen/starch (M00854)
